One subsystem of AGORA2 Lactobacillus algidus CMTALT10, a genome-scale metabolic model of Lactobacillus algidus CMTALT10, version 2.01: 3 reactions and 1 gene.
Reactions are grouped by the subsystem they have in other AGORA2 strains.

- Water + 1D-myo-inositol 1-phosphate(2-) -> myo-inositol + hydrogenphosphate in the cytoplasm. Myo-Inositol 1-Phosphatase (EC 3.1.3.25), encoded by LALCM10_RS02255.
- Water + 1D-myo-inositol 3-phosphate(2-) -> myo-inositol + hydrogenphosphate in the cytoplasm. Myo-Inositol 3-Phosphatase (EC 3.1.3.25), encoded by LALCM10_RS02255.
- Water + 1D-myo-inositol 4-phosphate(2-) -> myo-inositol + hydrogenphosphate in the cytoplasm. Myo-Inositol 4-Phosphatase (EC 3.1.3.25), encoded by LALCM10_RS02255.

Subsystem: Inositol phosphate metabolism